# Lipid metabolism > lipid trafficking > endoplasmic reticulum-plastid lipid transfer > long-chain acyl-CoA synthetase (LACS9)

Organism: Medicago truncatula
Source: MapMan bin assignment (PLAZA 5.0)

Genes assigned to this bin (3):
- Medtr3g082660
- Medtr1g030290
- Medtr3g087980

Identifier: 5.8.2.5
Parent bin: Lipid metabolism > lipid trafficking > endoplasmic reticulum-plastid lipid transfer
